Lipopolysaccharide biosynthesis in Marinibacterium profundimaris

Class: Bacterial outer membrane biogenesis. Proteins placed by automatic annotation (unreviewed entries).

Member: 3-deoxy-8-phosphooctulonate synthase (EC 2.5.1.55). Genes: kdsA (ATO3_25210, A0A225NF27)
  D-arabinose 5-phosphate + phosphoenolpyruvate + H2O = 3-deoxy-alpha-D-manno-2-octulosonate-8-phosphate + phosphate [RHEA:14053]
